# Cellular respiration > oxidative phosphorylation > NADH dehydrogenase complex > non-core modules > beta subcomplex > component NDUFB9

Organism: Brassica napus
Source: MapMan bin assignment (PLAZA 5.0)

Genes assigned to this bin (6):
C01p04120, A01p03810, A03p63090, C07p60710, C03p85580, A08p16660

Identifier: 2.4.1.4.2.7
Parent bin: Cellular respiration > oxidative phosphorylation > NADH dehydrogenase complex > non-core modules > beta subcomplex
